L-cysteine biosynthesis in Dokdonella fugitiva

Class: Amino-acid biosynthesis. Proteins placed by automatic annotation (unreviewed entries).

Sub-pathway: L-cysteine from L-serine
Step 1 of 2. Genes: EV148_1086 (A0A4R2I281), FHW12_001021 (A0A839F130)
  succinyl-CoA + L-serine = O-succinyl-L-serine + CoA [RHEA:52820]
Step 2 of 2: cysteine synthase (EC 2.5.1.47). Genes: EV148_101262 (A0A4R2IJG4), FHW12_002825 (A0A839F3I9)
  O-acetyl-L-serine + hydrogen sulfide = L-cysteine + acetate [RHEA:14829]
